Protein neddylation in Pachysolen tannophilus NRRL Y-2460

Class: Protein modification. Proteins placed by automatic annotation (unreviewed entries).

Other members. Genes: PACTADRAFT_50408 (A0A1E4TS09), PACTADRAFT_31508 (A0A1E4U276)
